Organism: Brachypodium distachyon
Source: MapMan bin assignment (PLAZA 5.0)

Genes assigned to this bin (5):
- LOC100833634 (linoleate 9S-lipoxygenase 2)
- LOC100827591 (linoleate 9S-lipoxygenase 2)
- LOC100831787 (linoleate 9S-lipoxygenase 2)
- LOC100821461 (probable linoleate 9S-lipoxygenase 4)
- LOC100845752 (linoleate 9S-lipoxygenase 1)

MapMan bin: Enzyme classification > EC_1 oxidoreductases > EC_1.13 oxidoreductase acting on single donor with incorporation of molecular oxygen (oxygenase)
Identifier: 50.1.12
Parent bin: Enzyme classification > EC_1 oxidoreductases
